Citrate cycle (TCA cycle) - Lichenihabitans sp. PAMC28606
KEGG pathway liz00020
Organism: Lichenihabitans sp. PAMC28606 (Prokaryotes > Bacteria > Alphaproteobacteria > Lichenihabitans)
Genes are placed on KEGG's reference pathway by orthology. The organism may not use every step.
Class: Metabolism > Carbohydrate metabolism

The citrate cycle (TCA cycle, Krebs cycle) is an important aerobic pathway for the final steps of the oxidation of carbohydrates and fatty acids. The cycle starts with acetyl-CoA, the activated form of acetate, derived from glycolysis and pyruvate oxidation for carbohydrates and from beta oxidation of fatty acids. The two-carbon acetyl group in acetyl-CoA is transferred to the four-carbon compound of oxaloacetate to form the six-carbon compound of citrate. In a series of reactions two carbons in citrate are oxidized to CO2 and the reaction pathway supplies NADH for use in the oxidative phosphorylation and other metabolic processes. The pathway also supplies important precursor metabolites including 2-oxoglutarate. At the end of the cycle the remaining four-carbon part is transformed back to oxaloacetate. According to the genome sequence data, many organisms seem to lack genes for the full cycle, but contain genes for specific segments.

## Citrate cycle (TCA cycle, Krebs cycle) (module M00009, complete in this genome)
Step 1: Acetyl-CoA + Oxaloacetate <=> Citrate. Citrate + CoA <=> Acetyl-CoA + H2O + Oxaloacetate (R00351, EC 2.3.3.1). Catalysed by citrate synthase: gltA (LGH83_04885).
Step 2: Citrate <=> Isocitrate. Citrate <=> cis-Aconitate + H2O (R01325, EC 4.2.1.3). Catalysed by aconitate hydratase: acnA (LGH83_12315). Then: Isocitrate <=> cis-Aconitate + H2O (R01900, EC 4.2.1.3). Catalysed by aconitate hydratase: acnA. Alternatively: Citrate <=> Isocitrate (R01324, EC 4.2.1.3). Catalysed by aconitate hydratase: acnA.
Step 3: Isocitrate => 2-Oxoglutarate. Isocitrate + NADP+ <=> Oxalosuccinate + NADPH + H+ (R01899, EC 1.1.1.42). Catalysed by isocitrate dehydrogenase: LGH83_07110. Then: Oxalosuccinate <=> 2-Oxoglutarate + CO2 (R00268, EC 1.1.1.42). Catalysed by isocitrate dehydrogenase: LGH83_07110. Alternatively: Isocitrate + NADP+ <=> 2-Oxoglutarate + CO2 + NADPH + H+ (R00267, EC 1.1.1.42). Catalysed by isocitrate dehydrogenase: LGH83_07110.
Step 4: 2-Oxoglutarate + Enzyme N6-(lipoyl)lysine => [Dihydrolipoyllysine-residue succinyltransferase] S-succinyldihydrolipoyllysine. 2-Oxoglutarate + Thiamin diphosphate <=> 3-Carboxy-1-hydroxypropyl-ThPP + CO2 (R00621, EC 1.2.4.2). Catalysed by 2-oxoglutarate dehydrogenase E1 component: LGH83_13055. Then: 3-Carboxy-1-hydroxypropyl-ThPP + Enzyme N6-(lipoyl)lysine <=> [Dihydrolipoyllysine-residue succinyltransferase] S-succinyldihydrolipoyllysine + Thiamin diphosphate (R03316, EC 1.2.4.2). Catalysed by 2-oxoglutarate dehydrogenase E1 component: LGH83_13055. Alternatively: 2-Oxoglutarate + Enzyme N6-(lipoyl)lysine <=> [Dihydrolipoyllysine-residue succinyltransferase] S-succinyldihydrolipoyllysine + CO2 (R01700, EC 1.2.4.2). Catalysed by 2-oxoglutarate dehydrogenase E1 component: LGH83_13055.
Step 5: [Dihydrolipoyllysine-residue succinyltransferase] S-succinyldihydrolipoyllysine <=> Succinyl-CoA + Enzyme N6-(dihydrolipoyl)lysine. Succinyl-CoA + Enzyme N6-(dihydrolipoyl)lysine <=> CoA + [Dihydrolipoyllysine-residue succinyltransferase] S-succinyldihydrolipoyllysine (R02570, EC 2.3.1.61). Catalysed by 2-oxoglutarate dehydrogenase E2 component (dihydrolipoamide succinyltransferase): odhB (LGH83_13060).
Step 6: Enzyme N6-(dihydrolipoyl)lysine <=> Enzyme N6-(lipoyl)lysine. Enzyme N6-(dihydrolipoyl)lysine + NAD+ <=> Enzyme N6-(lipoyl)lysine + NADH + H+ (R07618, EC 1.8.1.4). Catalysed by dihydrolipoyl dehydrogenase: lpdA (LGH83_03725), lpdA (LGH83_09670).
Step 7: Succinyl-CoA <=> Succinate. ATP + Succinate + CoA <=> ADP + Orthophosphate + Succinyl-CoA (R00405, EC 6.2.1.5). Catalysed by succinyl-CoA synthetase alpha subunit: sucD (LGH83_13050); succinyl-CoA synthetase beta subunit: sucC (LGH83_13045).
Step 8: Succinate <=> Fumarate. Quinone + Succinate <=> Hydroquinone + Fumarate (R02164, EC 1.3.5.1). Catalysed by succinate dehydrogenase flavoprotein subunit: sdhA (LGH83_11145); succinate dehydrogenase iron-sulfur subunit: LGH83_11140; succinate dehydrogenase cytochrome b subunit: sdhC (LGH83_11155); succinate dehydrogenase membrane anchor subunit: sdhD (LGH83_11150).
Step 9: Fumarate <=> (S)-Malate. (S)-Malate <=> Fumarate + H2O (R01082, EC 4.2.1.2). Catalysed by fumarate hydratase, class II: fumC (LGH83_17205).
Step 10: (S)-Malate <=> Oxaloacetate. (S)-Malate + NAD+ <=> Oxaloacetate + NADH + H+ (R00342, EC 1.1.1.37). Catalysed by malate dehydrogenase: mdh (LGH83_13040).

## Pyruvate oxidation, pyruvate => acetyl-CoA (module M00307, complete in this genome)
Step 1: Pyruvate + Thiamin diphosphate => 2-(alpha-Hydroxyethyl)thiamine diphosphate. Pyruvate + Thiamin diphosphate <=> 2-(alpha-Hydroxyethyl)thiamine diphosphate + CO2 (R00014, EC 1.2.4.1). Catalysed by pyruvate dehydrogenase E1 component subunit alpha: pdhA (LGH83_03740); pyruvate dehydrogenase E1 component subunit beta: LGH83_03735.
Step 2: 2-(alpha-Hydroxyethyl)thiamine diphosphate + Enzyme N6-(lipoyl)lysine <=> [Dihydrolipoyllysine-residue acetyltransferase] S-acetyldihydrolipoyllysine + Thiamin diphosphate (R03270, EC 1.2.4.1). Catalysed by pyruvate dehydrogenase E1 component subunit alpha: pdhA; pyruvate dehydrogenase E1 component subunit beta: LGH83_03735.
Step 3: [Dihydrolipoyllysine-residue acetyltransferase] S-acetyldihydrolipoyllysine <=> Acetyl-CoA + Enzyme N6-(dihydrolipoyl)lysine. Acetyl-CoA + Enzyme N6-(dihydrolipoyl)lysine <=> CoA + [Dihydrolipoyllysine-residue acetyltransferase] S-acetyldihydrolipoyllysine (R02569, EC 2.3.1.12). Catalysed by pyruvate dehydrogenase E2 component (dihydrolipoyllysine-residue acetyltransferase): LGH83_03730.
  Alternative to steps 1-3: Pyruvate => Acetyl-CoA. Pyruvate + CoA + NAD+ <=> Acetyl-CoA + CO2 + NADH + H+ (R00209, EC 1.2.1.104). Catalysed by pyruvate dehydrogenase E1 component subunit alpha: pdhA; pyruvate dehydrogenase E1 component subunit beta: LGH83_03735; dihydrolipoyl dehydrogenase: lpdA; pyruvate dehydrogenase E2 component (dihydrolipoyllysine-residue acetyltransferase): LGH83_03730.
Step 4: Enzyme N6-(dihydrolipoyl)lysine <=> Enzyme N6-(lipoyl)lysine. Reaction R07618 (lpdA), as in step 6 of module M00009.

## Compounds on the reference map, across all species
Pyruvate; Acetyl-CoA; 2-Oxoglutarate; Oxaloacetate; Succinate; Thiamin diphosphate; Phosphoenolpyruvate; Succinyl-CoA; Fumarate; (S)-Malate; Citrate; Isocitrate; cis-Aconitate; 2-(alpha-Hydroxyethyl)thiamine diphosphate; Oxalosuccinate; 3-Carboxy-1-hydroxypropyl-ThPP; Enzyme N6-(lipoyl)lysine; Enzyme N6-(dihydrolipoyl)lysine; [Dihydrolipoyllysine-residue succinyltransferase] S-succinyldihydrolipoyllysine; [Dihydrolipoyllysine-residue acetyltransferase] S-acetyldihydrolipoyllysine

## Modules complete in this genome
  Citrate cycle, first carbon oxidation, oxaloacetate => 2-oxoglutarate (M00010)
  Citrate cycle, second carbon oxidation, 2-oxoglutarate => oxaloacetate (M00011)
  Citrate cycle (TCA cycle, Krebs cycle) (M00009)
  Pyruvate oxidation, pyruvate => acetyl-CoA (M00307)

## Related pathways
  Glycolysis / Gluconeogenesis; Ascorbate and aldarate metabolism; Fatty acid biosynthesis; Fatty acid degradation; Oxidative phosphorylation; Arginine biosynthesis; Alanine, aspartate and glutamate metabolism; Valine, leucine and isoleucine degradation; Tyrosine metabolism; D-Amino acid metabolism; Glyoxylate and dicarboxylate metabolism
